# Protein modification > phosphorylation > CMGC protein kinase superfamily > protein kinase (MAPK)

Organism: Zostera marina
Source: MapMan bin assignment (PLAZA 5.0)

Genes assigned to this bin (14):
- Zosma01g06500
- Zosma01g32070
- Zosma02g05890
- Zosma03g01460
- Zosma03g01510
- Zosma03g14010
- Zosma03g17360
- Zosma03g33560
- Zosma04g05310
- Zosma04g05340
- Zosma04g26460
- Zosma06g00540
- Zosma06g06850
- Zosma06g08390

Identifier: 18.4.3.6
Parent bin: Protein modification > phosphorylation > CMGC protein kinase superfamily
